Organism: Durio zibethinus
Source: MapMan bin assignment (PLAZA 5.0)

Genes assigned to this bin (1):
- Duzib150G0093

MapMan bin: Chromatin organisation > nucleosome remodeling > CHD chromatin remodeling activities > CHD1-type chromatin remodeling factor (CHR5)
Identifier: 12.4.7.1
Parent bin: Chromatin organisation > nucleosome remodeling > CHD chromatin remodeling activities
